# Toll-like receptor signaling pathway - Bos javanicus (banteng)
KEGG pathway bjv04620
Organism: Bos javanicus (banteng) (Eukaryotes > Animals > Mammals > Artiodactyla)
Projected from a reference pathway through KEGG orthologs, so not all of it need apply to this organism.
Only part of this genome's gene assignments is listed here.
Class: Organismal Systems > Immune system

Interactions and regulation (reference wiring, genes placed by orthology):
  Key: -> activation, -| inhibition, => induced expression, =| repressed expression, --- binding, -+- dissociation, ..> indirect effect, -/- lost interaction, ... state change.
  TLR1 --- TLR2
  TLR2 -> MYD88
  PIK3CD group (PIK3CD, PIK3CA, PIK3CB, PIK3R1, PIK3R3, PIK3R2) -> AKT3/AKT2/AKT1 (indirect effect)
  AKT3/AKT2/AKT1 -> NFKB1/RELA (indirect effect)
  NFKB1/RELA => TNF; IL1B; IL6; IL12A/IL12B; CXCL8; CCL5; 133231775 [CCL4]
  TLR6 --- TLR2
  MYD88 -> FADD; IRAK4
  FADD -> CASP8
  IRAK4 -> TRAF6/133256875 [TRAF6]
  TRAF6/133256875 [TRAF6] -> MAP3K7; IRF5
  MAP3K7 -> IKBKB; MAP2K3; MAP2K4/MAP2K7 (phosphorylation)
  IKBKB phosphorylates NFKBIA
  NFKBIA -| NFKB1/RELA
  MAP2K4/MAP2K7 phosphorylates MAPK8/MAPK10/MAPK9
  MAPK8/MAPK10/MAPK9 phosphorylates FOS/JUN
  FOS/JUN => TNF; IL1B; IL6; IL12A/IL12B; CXCL8; CCL5; 133231775 [CCL4]
  MAP2K3 phosphorylates MAPK14 group (MAPK14, MAPK13, MAPK12, MAPK11)
  MAPK14 group -> FOS/JUN
  IRF5 => TNF; IL1B; IL6; IL12A/IL12B; CXCL8; CCL5; 133252533 [IFNA]/133253385 [IFNA]
  IRF5 is linked to 133231775 [CCL4] (relation type not given)
  MYD88 -> TRAF6/133256875 [TRAF6]
  TAB1 --- TAB2; MAP3K7
  the complex of IKBKB + CHUK + IKBKG -> NFKB1
  RIPK1 -| TRAF6/133256875 [TRAF6]
  MAP2K1/MAP2K2 phosphorylates MAPK1/MAPK3
  MAPK1/MAPK3 -> FOS/JUN
  TLR9 -> MYD88
  TLR3 -> TICAM1
  TICAM1 -> TRAF3; the complex of TRAF6/133256875 [TRAF6] + RIPK1
  the complex of TRAF6/133256875 [TRAF6] + RIPK1 -> MAP3K7
  TRAF3 -> TBK1
  TBK1 -> IRF3 (phosphorylation)
  IRF3 => CD40; CD86; CXCL10; CXCL11; CXCL9
  TLR7/TLR8 --- MYD88
  IRAK4 --- TRAF6/133256875 [TRAF6]
  133252533 [IFNA]/133253385 [IFNA] -> IFNAR2
  IFNAR2 -> JAK1; TYK2
  TYK2 -> the complex of STAT2 + STAT1
  the complex of STAT2 + STAT1 => CXCL10; CXCL11
  JAK1 -> the complex of STAT2 + STAT1
  STAT1 => CXCL9

Genes:
  PIK3CD (133227815): phosphatidylinositol-4,5-bisphosphate 3-kinase catalytic subunit alpha/beta/delta [K00922; EC 2.7.1.153]
  PIK3CA (133246704): phosphatidylinositol-4,5-bisphosphate 3-kinase catalytic subunit alpha/beta/delta [K00922; EC 2.7.1.153]
  PIK3CB (133249688): phosphatidylinositol-4,5-bisphosphate 3-kinase catalytic subunit alpha/beta/delta [K00922; EC 2.7.1.153]
  CTSK (133241765): cathepsin K [K01371; EC 3.4.22.38]
  FADD (133241586): FAS-associated death domain protein [K02373]
  NFKB1 (133249306): nuclear factor NF-kappa-B p105 subunit [K02580]
  PIK3R1 (133233505): phosphoinositide-3-kinase regulatory subunit alpha/beta/delta [K02649]
  PIK3R3 (133244661): phosphoinositide-3-kinase regulatory subunit alpha/beta/delta [K02649]
  PIK3R2 (133250392): phosphoinositide-3-kinase regulatory subunit alpha/beta/delta [K02649]
  RIPK1 (133236783): receptor-interacting serine/threonine-protein kinase 1 [K02861; EC 2.7.11.1]
  TNF (133236889): tumor necrosis factor superfamily, member 2 [K03156]
  CD40 (133259829): tumor necrosis factor receptor superfamily member 5 [K03160]
  TRAF3 (133234618): TNF receptor-associated factor 3 [K03174]
  TRAF6 (133226980): TNF receptor-associated factor 6 [K03175; EC 2.3.2.27]
  133256875: TNF receptor-associated factor 6 [K03175; EC 2.3.2.27]
  MAP2K1 (133255661): mitogen-activated protein kinase kinase 1 [K04368; EC 2.7.12.2]
  MAP2K2 (133250870): mitogen-activated protein kinase kinase 2 [K04369; EC 2.7.12.2]
  MAPK1 (133229177): mitogen-activated protein kinase 1/3 [K04371; EC 2.7.11.24]
  MAPK3 (133238450): mitogen-activated protein kinase 1/3 [K04371; EC 2.7.11.24]
  FOS (133254987): proto-oncogene protein c-fos [K04379]
  CD14 (133251362): monocyte differentiation antigen CD14 [K04391]
  CASP8 (133227120): caspase 8 [K04398; EC 3.4.22.61]
  TAB1 (133248402): TAK1-binding protein 1 [K04403]
  TAB2 (133254141): TAK1-binding protein 2 [K04404]
  MAP3K7 (133253948): mitogen-activated protein kinase kinase kinase 7 [K04427; EC 2.7.11.25]
  MAP2K4 (133232110): mitogen-activated protein kinase kinase 4 [K04430; EC 2.7.12.2]
  MAP2K7 (133250747): mitogen-activated protein kinase kinase 7 [K04431; EC 2.7.12.2]
  MAP2K3 (133232201): mitogen-activated protein kinase kinase 3 [K04432; EC 2.7.12.2]
  MAPK8 (133240572): mitogen-activated protein kinase 8/9/10 (c-Jun N-terminal kinase) [K04440; EC 2.7.11.24]
  MAPK10 (133249809): mitogen-activated protein kinase 8/9/10 (c-Jun N-terminal kinase) [K04440; EC 2.7.11.24]
  MAPK9 (133250268): mitogen-activated protein kinase 8/9/10 (c-Jun N-terminal kinase) [K04440; EC 2.7.11.24]
  MAPK14 (133236154): p38 MAP kinase [K04441; EC 2.7.11.24]
  MAPK13 (133236156): p38 MAP kinase [K04441; EC 2.7.11.24]
  MAPK12 (133248575): p38 MAP kinase [K04441; EC 2.7.11.24]
  MAPK11 (133248576): p38 MAP kinase [K04441; EC 2.7.11.24]
  JUN (133244514): transcription factor AP-1 [K04448]
  AKT3 (133227689): RAC serine/threonine-protein kinase [K04456; EC 2.7.11.1]
  AKT2 (133230605): RAC serine/threonine-protein kinase [K04456; EC 2.7.11.1]
  AKT1 (133234666): RAC serine/threonine-protein kinase [K04456; EC 2.7.11.1]
  CHUK (133239280): inhibitor of nuclear factor kappa-B kinase subunit alpha [K04467; EC 2.7.11.10]
  IL1B (133257086): interleukin 1 beta [K04519]
  MYD88 (133235061): myeloid differentiation primary response protein MyD88 [K04729]
  IRAK4 (133247508): interleukin-1 receptor-associated kinase 4 [K04733; EC 2.7.11.1]
  NFKBIA (133233948): NF-kappa-B inhibitor alpha [K04734]
  RELA (133241457): transcription factor p65 [K04735]
  IFNAR2 (133245194): interferon receptor 2 [K05131]
  TLR1 (133249459): toll-like receptor 1 [K05398]
  LBP (133259712): lipopolysaccharide-binding protein [K05399]
  133259717: lipopolysaccharide-binding protein [K05399]
  LY96 (133260542): lymphocyte antigen 96 [K05400]
  TLR3 (133239889): toll-like receptor 3 [K05401]
  TLR7 (133242004): toll-like receptor 7 [K05404]
  IL6 (133245937): interleukin 6 [K05405]
  IL12A (133247901): interleukin 12A [K05406]
  TBK1 (133247597): TANK-binding kinase 1 [K05410; EC 2.7.11.10]
  IRF3 (133230944): interferon regulatory factor 3 [K05411]
  CD86 (133240051): CD86 antigen [K05413]
  133252533: interferon alpha-1-like [K05414]
  133253385: interferon alpha-G-like [K05414]
  CXCL9 (133249724): C-X-C motif chemokine 9 [K05416]
  IL12B (133251573): interleukin 12B [K05425]
  TICAM1 (133250842): toll-like receptor adapter molecule 1 [K05842]
  SPP1 (133249384): secreted phosphoprotein 1 [K06250]
  IKBKB (133240049): inhibitor of nuclear factor kappa-B kinase subunit beta [K07209; EC 2.7.11.10]
  IKBKG (133242832): inhibitor of nuclear factor kappa-B kinase subunit gamma [K07210]
  IRF5 (133246395): interferon regulatory factor 5 [K09446]
  CXCL8 (133249692): interleukin 8 [K10030]
  TLR2 (133228496): toll-like receptor 2 [K10159]
  TLR9 (133235353): toll-like receptor 9 [K10161]
  TLR6 (133249458): toll-like receptor 6 [K10169]
  TLR8 (133242001): toll-like receptor 8 [K10170]
  JAK1 (133244473): Janus kinase 1 [K11217; EC 2.7.10.2]
  TYK2 (133250650): non-receptor tyrosine-protein kinase TYK2 [K11219; EC 2.7.10.2]
  STAT1 (133261771): signal transducer and activator of transcription 1 [K11220]
  STAT2 (133247703): signal transducer and activator of transcription 2 [K11221]
  CCL5 (133231783): C-C motif chemokine 5 [K12499]
  CXCL10 (133249725): C-X-C motif chemokine 10 [K12671]
  CXCL11 (133249726): C-X-C motif chemokine 11 [K12672]
  133231775: C-C motif chemokine 4 [K12964]
